Tyrosine, Tryptophan, and Phenylalanine Metabolism in Pseudoalteromonas byunsanensis JCM 12483
Subsystem of EMBL GEMs Pseudoalteromonas byunsanensis JCM 12483, a genome-scale metabolic model of Pseudoalteromonas byunsanensis JCM 12483. It holds 20 reactions and 22 genes.
The model file names no subsystems; reactions are grouped by the subsystem or pathway that their identifiers have in BiGG, VMH, KEGG or MetaCyc, so a group may be only a fragment of its pathway.

1. 3-deoxy-D-arabino-heptulosonate 7-phosphate synthetase (DDPA), EC 2.5.1.54
   D-Erythrose 4-phosphate + H2O + Phosphoenolpyruvate -> 2-Dehydro-3-deoxy-D-arabino-heptonate 7-phosphate + Phosphate  (cytosol)
   Genes: WP_070993855.1

2. 3-dehydroquinate synthase (DHQS), EC 4.2.3.4
   2-Dehydro-3-deoxy-D-arabino-heptonate 7-phosphate -> 3-Dehydroquinate + Phosphate  (cytosol)
   Genes: WP_070991170.1

3. 3-dehydroquinate dehydratase, irreversible (DHQTi), EC 4.2.1.10
   3-Dehydroquinate -> 3-Dehydroshikimate + H2O  (cytosol)
   Genes: WP_070991121.1

4. Shikimate dehydrogenase (SHK3Dr), EC 1.1.1.282
   3-Dehydroshikimate + H+ + Nicotinamide adenine dinucleotide phosphate - reduced <-> Nicotinamide adenine dinucleotide phosphate + Shikimate  (cytosol)
   Genes: WP_070990482.1

5. Shikimate kinase (SHKK), EC 2.7.1.71
   ATP + Shikimate -> ADP + H+ + Shikimate 5-phosphate  (cytosol)
   Genes: WP_070986397.1

6. 3-phosphoshikimate 1-carboxyvinyltransferase (PSCVT), EC 2.5.1.19
   Phosphoenolpyruvate + Shikimate 5-phosphate <-> 5-O-(1-Carboxyvinyl)-3-phosphoshikimate + Phosphate  (cytosol)
   Genes: WP_070990628.1

7. Chorismate synthase (CHORS), EC 4.2.3.5
   5-O-(1-Carboxyvinyl)-3-phosphoshikimate -> Chorismate + Phosphate  (cytosol)
   Genes: WP_070991293.1

8. Anthranilate synthase (ANS), EC 4.1.3.27
   Chorismate + L-Glutamine -> Anthranilate + L-Glutamate + H+ + Pyruvate  (cytosol)
   Genes: WP_070993683.1 or (WP_070992299.1 and WP_070992300.1) or (WP_070992299.1 and WP_070992301.1)

9. Anthranilate phosphoribosyltransferase (ANPRT), EC 2.4.2.18
   Anthranilate + 5-Phospho-alpha-D-ribose 1-diphosphate -> Diphosphate + N-(5-Phospho-D-ribosyl)anthranilate  (cytosol)
   Genes: WP_070992301.1

10. Phosphoribosylanthranilate isomerase (irreversible) (PRAIi), EC 5.3.1.24
   N-(5-Phospho-D-ribosyl)anthranilate -> 1-(2-Carboxyphenylamino)-1-deoxy-D-ribulose 5-phosphate  (cytosol)
   Genes: WP_070992302.1

11. Indole-3-glycerol-phosphate synthase (IGPS), EC 4.1.1.48
   1-(2-Carboxyphenylamino)-1-deoxy-D-ribulose 5-phosphate + H+ -> C'-(3-Indolyl)-glycerol 3-phosphate + CO2 + H2O  (cytosol)
   Genes: WP_070992302.1

12. Tryptophan synthase (indoleglycerol phosphate) (TRPS1), EC 4.2.1.20
   C'-(3-Indolyl)-glycerol 3-phosphate + L-Serine -> Glyceraldehyde 3-phosphate + H2O + L-Tryptophan  (cytosol)
   Genes: WP_070992303.1 and WP_070992609.1

13. Tryptophan synthase (indoleglycerol phosphate) (TRPS3), EC 4.2.1.20
   C'-(3-Indolyl)-glycerol 3-phosphate -> Glyceraldehyde 3-phosphate + Indole  (cytosol)
   Genes: WP_070992303.1 and WP_070992609.1

14. Tryptophan synthase (indole) (TRPS2), EC 4.2.1.20
   Indole + L-Serine -> H2O + L-Tryptophan  (cytosol)
   Genes: WP_070992303.1 and WP_070992609.1

15. Phenylalanine transaminase (PHETA1), EC 2.6.1.9
   2-Oxoglutarate + L-Phenylalanine <-> L-Glutamate + Phenylpyruvate  (cytosol)
   Genes: WP_070989521.1 or WP_070991225.1 or WP_070991282.1 or WP_070993030.1 or WP_084228031.1

16. Tyrosine transaminase (TYRTA), EC 2.6.1.1, 2.6.1.5, 2.6.1.57
   2-Oxoglutarate + L-Tyrosine <-> 3-(4-Hydroxyphenyl)pyruvate + L-Glutamate  (cytosol)
   Genes: WP_070989521.1 or WP_070991282.1 or WP_084228031.1

17. Chorismate mutase (CHORM), EC 5.4.99.5
   Chorismate -> Prephenate  (cytosol)
   Genes: WP_070992437.1 or WP_070992438.1

18. Prephenate dehydrogenase (PPND), EC 1.3.1.12
   Nicotinamide adenine dinucleotide + Prephenate -> 3-(4-Hydroxyphenyl)pyruvate + CO2 + Nicotinamide adenine dinucleotide - reduced  (cytosol)
   Genes: WP_070992438.1

19. Prephenate dehydratase (PPNDH), EC 4.2.1.91
   H+ + Prephenate -> CO2 + H2O + Phenylpyruvate  (cytosol)
   Genes: WP_070992437.1

20. Indole 3 pyruvate decarboxylase (INDPYRD), EC 4.1.1.74
   H+ + Indolepyruvate <-> CO2 + Indole 3 acetaldehyde  (cytosol)
   Genes: WP_070993687.1

Genes: WP_070992301.1, WP_070993683.1, WP_070992299.1, WP_070992300.1, WP_070992437.1, WP_070992438.1, WP_070991293.1, WP_070993855.1, WP_070991170.1, WP_070991121.1, WP_070992302.1, WP_070993687.1, WP_070989521.1, WP_070991225.1, WP_070991282.1, WP_070993030.1, WP_084228031.1, WP_070990628.1, WP_070990482.1, WP_070986397.1, WP_070992303.1, WP_070992609.1